# Phenylalanine metabolism - Vibrio tubiashii
KEGG pathway vtu00360
Organism: Vibrio tubiashii (Prokaryotes > Bacteria > other Gammaproteobacteria > Vibrio)
Projected from a reference pathway through KEGG orthologs, so not all of it need apply to this organism.
Only part of this genome's gene assignments is listed here.
Class: Metabolism > Amino acid metabolism

[Reactions]
  Phenylpyruvate <=> L-Phenylalanine. L-Phenylalanine + 2-Oxoglutarate <=> Phenylpyruvate + L-Glutamate (R00694, EC 2.6.1.1, 2.6.1.57, 2.6.1.9). Catalysed by aspartate aminotransferase: IX91_20110; histidinol-phosphate aminotransferase: IX91_05950, IX91_22540, IX91_24670; aromatic-amino-acid transaminase: IX91_08940.
  D-Phenylalanine => Phenylpyruvate. D-Phenylalanine + H2O + Quinone <=> Phenylpyruvate + Ammonia + Hydroquinone (R01374, EC 1.4.5.1). Catalysed by D-amino-acid dehydrogenase: IX91_03585.
  Phenylpyruvate => 2-Hydroxyphenylacetate. Phenylpyruvate + Oxygen <=> 2-Hydroxyphenylacetate + CO2 (R01372, EC 1.13.11.27). Catalysed by 4-hydroxyphenylpyruvate dioxygenase: IX91_06730.
  L-Phenylalanine => N-Acetyl-L-phenylalanine. Acetyl-CoA + L-Phenylalanine <=> CoA + N-Acetyl-L-phenylalanine (R00693, EC 2.3.1.53). Catalysed by L-phenylalanine/L-methionine N-acetyltransferase: IX91_22805, IX91_24135.
  L-Phenylalanine => 2-Phenylacetamide. L-Phenylalanine + Oxygen <=> 2-Phenylacetamide + CO2 (R00698, EC 1.11.1.21). Catalysed by catalase-peroxidase: IX91_18550.
  L-Phenylalanine => L-Tyrosine. Tetrahydrobiopterin + L-Phenylalanine + Oxygen <=> Dihydrobiopterin + L-Tyrosine + H2O (R01795, EC 1.14.16.1). Catalysed by phenylalanine-4-hydroxylase: phhA (IX91_18100).
